MapMan bin: Multi-process regulation > TOR (Target Of Rapamycin) signalling > TORC complex > phosphatidylinositol kinase component TOR
Species: Zea mays
Database: MapMan bin assignment (PLAZA 5.0)
Identifier: 27.10.1.1
Parent bin: Multi-process regulation > TOR (Target Of Rapamycin) signalling > TORC complex

Genes assigned to this bin (1):
- LOC542211 (uncharacterized LOC542211)
